Carbohydrate-active enzymes of one genome, by CAZy family (locus or protein name [GenBank protein]).
GlycosylTransferases (GT) in 3 proteins

GT2
  BIX58_00415 [ARQ36357.1]
  BIX58_02785 [ARQ36760.1]
  BIX58_00155 [ARQ36310.1]

Together, these records describe Mycoplasmoides pneumoniae E16.